EMBL GEMs Pseudoalteromonas atlantica T6c: Transport, Outer Membrane
Organism: Pseudoalteromonas atlantica T6c
33 reactions and 16 genes.
The model file names no subsystems; reactions are grouped by the subsystem or pathway that their identifiers have in BiGG, VMH, KEGG or MetaCyc, so a group may be only a fragment of its pathway.

- 3,4-Dihydroxybenzoate [extracellular space] <=> 3,4-Dihydroxybenzoate [periplasm]. 3,4DHBZt2, encoded by WP_011575181.1.
- 4-Hydroxybenzaldehyde [extracellular space] <=> 4-Hydroxybenzaldehyde [periplasm]. 4-hydroxybenzaldehyde transport via diffusion (extracellular to periplasm), encoded by WP_006994964.1.
- 4-Hydroxybenzoate [extracellular space] <=> 4-Hydroxybenzoate [periplasm]. 4-Hydroxybenzoate transport (extracellular), encoded by WP_006994964.1.
- Arsenate [extracellular space] <=> Arsenate [periplasm]. Arsenate transporter (extracellular to periplasm), encoded by WP_006994964.1.
- Butanol [extracellular space] <=> Butanol [periplasm]. Butanol transport via diffusion (extracellular to periplasm), encoded by WP_006994964.1.
- Benzyl alcohol [periplasm] <=> Benzyl alcohol [extracellular space]. Benzyl alcohol transport via diffusion (extraorganism to periplasm), encoded by WP_006994964.1.
- Chloramphenicol [periplasm] + H+ [periplasm] => H+ [cytosol] + Chloramphenicol [extracellular space]. Chloramphenicol transport via TolC system, encoded by (WP_011573357.1 and WP_011576509.1 and WP_011576510.1) or (WP_011575434.1 and WP_011576509.1 and WP_011576510.1).
- Dodecanoate (n-C12:0) [extracellular space] => Dodecanoate (n-C12:0) [periplasm]. Fatty acid (dodecanoate) transport via facilitated irreversible diffusion (extracellular to periplasm), encoded by WP_011576548.1.
- Doxorubicin [periplasm] + H+ [periplasm] => H+ [cytosol] + Doxorubicin [extracellular space]. Doxorubicin transport via TolC system, encoded by (WP_011573357.1 and WP_011576509.1 and WP_011576510.1) or (WP_011575434.1 and WP_011576509.1 and WP_011576510.1).
- Fe-enterobactin [extracellular space] + H+ [periplasm] => H+ [cytosol] + Fe-enterobactin [periplasm]. Fe-enterobactin transport via ton system (extracellular), encoded by (WP_006993659.1 and WP_011575704.1 and WP_011575705.1) or (WP_011574548.1 and WP_011575704.1 and WP_011575705.1 and WP_011576268.1) or (WP_011575668.1 and WP_011575704.1 and WP_011575705.1 and WP_011576268.1) or (WP_011575704.1 and WP_011575705.1 and WP_011576268.1 and WP_011576855.1).
- Ferrioxamine-B-fe [extracellular space] <=> Ferrioxamine-B-fe [periplasm]. Ferrioxamine B fe transport via diffusion extracellular to periplasm, no gene assigned.
- Fusidic acid [periplasm] + H+ [periplasm] => H+ [cytosol] + Fusidic acid [extracellular space]. Fusidic acid transport via TolC system, encoded by (WP_011573357.1 and WP_011576509.1 and WP_011576510.1) or (WP_011575434.1 and WP_011576509.1 and WP_011576510.1).
- Guanine [extracellular space] <=> Guanine [periplasm]. Guanine transport via diffusion (extracellular to periplasm), encoded by WP_006994964.1.
- Hexadecanoate (n-C16:0) [extracellular space] => Hexadecanoate (n-C16:0) [periplasm]. Hexadecanoate transport via facilitated irreversible diffusion (extracellular to periplasm), encoded by WP_011576548.1.
- Hexadecenoate (n-C16:1) [extracellular space] => Hexadecenoate (n-C16:1) [periplasm]. Hexadecenoate transport via facilitated irreversible diffusion (extracellular to periplasm), encoded by WP_011576548.1.
- 4-Hydroxyphenylacetate [extracellular space] <=> 4-Hydroxyphenylacetate [periplasm]. 4-hydroxyphenylacetate transport via diffusion (extracellular to periplasm), encoded by WP_011574148.1.
- Isobutyrate [extracellular space] <=> Isobutyrate [periplasm]. Isobutyrate transport via diffusion (extracellular to periplasm), encoded by WP_006994964.1.
- KDO(2)-lipid IV(A) [periplasm] => KDO(2)-lipid IV(A) [extracellular space]. KDO(2)-lipid IV A transport via vector (periplasm to extracellular), no gene assigned.
- H+ [periplasm] + Minocycline [periplasm] => H+ [cytosol] + Minocycline [extracellular space]. Minocycline transport via TolC system, encoded by (WP_011573357.1 and WP_011576509.1 and WP_011576510.1) or (WP_011575434.1 and WP_011576509.1 and WP_011576510.1).
- Octadecanoate (n-C18:0) [extracellular space] => Octadecanoate (n-C18:0) [periplasm]. Octadecanoate transport via facilitated irreversible diffusion (extracellular to periplasm), encoded by WP_011576548.1.
- Octadecenoate (n-C18:1) [extracellular space] => Octadecenoate (n-C18:1) [periplasm]. Octadecenoate (n-C18:1) transport via facilitated irreversible diffusion (extracellular to periplasm), encoded by WP_011576548.1.
- Oxalate [extracellular space] <=> Oxalate [periplasm]. Oxalate:Formate antiporter (extracellular to periplasm), encoded by WP_006994964.1.
- 1-Propanol [extracellular space] <=> 1-Propanol [periplasm]. Propanol transport via diffusion (extracellular to periplasm), encoded by WP_006994964.1.
- H+ [periplasm] + Salmochelin-S4-Fe-III [extracellular space] => H+ [cytosol] + Salmochelin-S4-Fe-III [periplasm]. Salmochelin S4 Fe III transport via ton system extracellular, encoded by (WP_011574548.1 and WP_011575704.1 and WP_011575705.1 and WP_011576268.1) or (WP_011575668.1 and WP_011575704.1 and WP_011575705.1 and WP_011576268.1) or (WP_011575704.1 and WP_011575705.1 and WP_011576268.1 and WP_011576855.1) or (WP_011575704.1 and WP_011575705.1 and WP_011576268.1 and WP_041713512.1).
- Toluene [extracellular space] <=> Toluene [periplasm]. Toluene  outer membrane porin transport, encoded by WP_006994964.1.
- Tetradecanoate (n-C14:0) [extracellular space] => Tetradecanoate (n-C14:0) [periplasm]. Tetradecanoate transport via facilitated irreversible diffusion (extracellular to periplasm), encoded by WP_011576548.1.
- Tetradecenoate (n-C14:1) [extracellular space] => Tetradecenoate (n-C14:1) [periplasm]. Tetradecenoate transport via facilitated irreversible diffusion (extracellular to periplasm), encoded by WP_011576548.1.
- H+ [periplasm] + Tetracycline [periplasm] => H+ [cytosol] + Tetracycline [extracellular space]. Tetracycline transport via TolC system, encoded by (WP_011573357.1 and WP_011576509.1 and WP_011576510.1) or (WP_011575434.1 and WP_011576509.1 and WP_011576510.1).
- Vanillate [extracellular space] <=> Vanillate [periplasm]. Vanillate transport via diffusion  extracellular to periplasm, no gene assigned.
- Novobiocin [extracellular space] <=> Novobiocin [periplasm]. Novobiocin transport via diffusion (extracellular to periplasm), spontaneous (no gene).
- H+ [periplasm] + Novobiocin [periplasm] => H+ [cytosol] + Novobiocin [extracellular space]. Novobiocin transport via TolC system, encoded by (WP_011573357.1 and WP_011576509.1 and WP_011576510.1) or (WP_011575434.1 and WP_011576509.1 and WP_011576510.1).
- Rifampin [extracellular space] <=> Rifampin [periplasm]. Rifampin transport via diffusion (extracellular to periplasm), spontaneous (no gene).
- H+ [periplasm] + Rifampin [periplasm] => H+ [cytosol] + Rifampin [extracellular space]. Rifampin transport via TolC system, encoded by (WP_011573357.1 and WP_011576509.1 and WP_011576510.1) or (WP_011575434.1 and WP_011576509.1 and WP_011576510.1).

Genes: WP_011575181.1, WP_006994964.1, WP_011573357.1, WP_011576509.1, WP_011576510.1, WP_011575434.1, WP_011576548.1, WP_006993659.1, WP_011575704.1, WP_011575705.1, WP_011574548.1, WP_011576268.1, WP_011575668.1, WP_011576855.1, WP_011574148.1, WP_041713512.1